Clusters of the STRING functional association network
Organism: Lactiplantibacillus pentosus
Each line gives the genes, then the name.

GCA_001188985_02159, GCA_001188985_02160, GCA_001188985_02161, GCA_001188985_02162, GCA_001188985_02163 -> Mixed, incl. Haemolysin XhlA, and Glycosyl hydrolases family 25
GCA_001188985_02184, GCA_001188985_02185, GCA_001188985_02186, BB562_13995, GCA_001188985_02189, GCA_001188985_02190 -> Mostly uncharacterized, incl. Endonuclease
GCA_001188985_02397, BB562_07360, BB562_07355, BB562_13880, GCA_001188985_02401, GCA_001188985_02402, GCA_001188985_02403, GCA_001188985_02404, GCA_001188985_02405, GCA_001188985_02406, GCA_001188985_02407, GCA_001188985_02408, GCA_001188985_02409, GCA_001188985_02410, GCA_001188985_02411, GCA_001188985_02412, GCA_001188985_02413, GCA_001188985_02414, GCA_001188985_02415, GCA_001188985_02416, GCA_001188985_02417, GCA_001188985_02418, GCA_001188985_02419, GCA_001188985_02420, GCA_001188985_02421, GCA_001188985_02422, GCA_001188985_02423, GCA_001188985_02424 -> Mostly uncharacterized, incl. Extracellular region, and Haemolysin XhlA
GCA_001188985_02410, GCA_001188985_02411, GCA_001188985_02413, GCA_001188985_02414, GCA_001188985_02415, GCA_001188985_02416, GCA_001188985_02417, GCA_001188985_02418, GCA_001188985_02419, GCA_001188985_02420, GCA_001188985_02421, GCA_001188985_02422, GCA_001188985_02423, GCA_001188985_02424 -> Mostly uncharacterized, incl. Phage portal protein, SPP1 Gp6-like, and Phage-related minor tail protein
GCA_001188985_02410, GCA_001188985_02411, GCA_001188985_02421, GCA_001188985_02422, GCA_001188985_02423 -> Mixed, incl. Phage portal protein, SPP1 Gp6-like, and Phage-related minor tail protein
GCA_001188985_02414, GCA_001188985_02415, GCA_001188985_02416, GCA_001188985_02417, GCA_001188985_02418 -> Uncharacterized
BB562_07360, GCA_001188985_02401, GCA_001188985_02402, GCA_001188985_02403, GCA_001188985_02404, GCA_001188985_02405, GCA_001188985_02406, GCA_001188985_02407, GCA_001188985_02408, GCA_001188985_02409 -> Mixed, incl. Amidase activity, and Prophage endopeptidase tail
BB562_07360, GCA_001188985_02401, GCA_001188985_02402, GCA_001188985_02407, GCA_001188985_02408 -> Mixed, incl. Prophage endopeptidase tail
BB562_01300, BB562_01295, BB562_01290, GCA_001188985_00583, BB562_16100, BB562_02460, BB562_02455, BB562_02450, GCA_001188985_02933, BB562_05435, BB562_05440, GCA_001188985_02936, BB562_05455, BB562_05460, BB562_05465, BB562_05470, BB562_05475, BB562_05480, BB562_05485, BB562_05490, BB562_05495, BB562_05500, BB562_05505, GCA_001188985_02948, BB562_05515, GCA_001188985_02950, GCA_001188985_02951, GCA_001188985_02952, GCA_001188985_02953, GCA_001188985_02954, GCA_001188985_02955, GCA_001188985_02956, GCA_001188985_02988, GCA_001188985_02989, GCA_001188985_02990, GCA_001188985_02991, GCA_001188985_02992, GCA_001188985_02993, GCA_001188985_02994, GCA_001188985_02995, GCA_001188985_02996, GCA_001188985_02997, GCA_001188985_02998, GCA_001188985_02999, GCA_001188985_03000, GCA_001188985_03001, GCA_001188985_03002, GCA_001188985_03003, GCA_001188985_03004, GCA_001188985_03005, GCA_001188985_03006, GCA_001188985_03007, GCA_001188985_03008, GCA_001188985_03009, GCA_001188985_03010, GCA_001188985_03011, GCA_001188985_03012 -> Mostly uncharacterized, incl. Biological process involved in interspecies interaction between organisms, and Protein of unknown function (DUF1617)
BB562_01300, BB562_01295, BB562_01290, GCA_001188985_00583, BB562_16100, BB562_02460, BB562_02455, BB562_02450, GCA_001188985_02933, BB562_05435, BB562_05440, GCA_001188985_02936, BB562_05455, BB562_05460, BB562_05465, BB562_05470, BB562_05475, BB562_05480, BB562_05485, BB562_05490, BB562_05495, BB562_05500, BB562_05505, GCA_001188985_02948, BB562_05515, GCA_001188985_02950, GCA_001188985_02951, GCA_001188985_02952, GCA_001188985_02953, GCA_001188985_02954, GCA_001188985_02955, GCA_001188985_02956 -> Mostly uncharacterized, incl. Viral process, and RelB antitoxin
GCA_001188985_02933, BB562_05435, BB562_05440, GCA_001188985_02936, BB562_05455, BB562_05460, BB562_05465, BB562_05470, BB562_05475, BB562_05480, BB562_05485, BB562_05490, BB562_05495, BB562_05500, BB562_05505, GCA_001188985_02948, BB562_05515, GCA_001188985_02950, GCA_001188985_02951, GCA_001188985_02952, GCA_001188985_02953, GCA_001188985_02954, GCA_001188985_02955, GCA_001188985_02956 -> Mostly uncharacterized, incl. Viral process, and Phage portal protein, SPP1 Gp6-like
GCA_001188985_02933, BB562_05435, BB562_05440, GCA_001188985_02936, BB562_05455, BB562_05460, BB562_05465, BB562_05470, BB562_05475, BB562_05480, BB562_05485, BB562_05490, BB562_05495, BB562_05500, GCA_001188985_02948, GCA_001188985_02950 -> Mostly uncharacterized, incl. Viral process, and Phage portal protein, SPP1 Gp6-like
BB562_05455, BB562_05460, BB562_05465, BB562_05470, BB562_05475, BB562_05480, BB562_05485, BB562_05490, BB562_05495, BB562_05500 -> Mixed, incl. Phage gp6-like head-tail connector protein, and Proteolysis
BB562_05475, BB562_05480, BB562_05485, BB562_05490, BB562_05495 -> Mixed, incl. Phage gp6-like head-tail connector protein
GCA_001188985_02933, BB562_05435, BB562_05440, GCA_001188985_02936, GCA_001188985_02948, GCA_001188985_02950 -> Mixed, incl. Viral process, and Phage portal protein, SPP1 Gp6-like
BB562_09405, BB562_09410, xseB, xseA, nusB, BB562_09435 -> Mixed, incl. DNA catabolic process, and NusB family
BB562_05505, BB562_05515, GCA_001188985_02951, GCA_001188985_02952, GCA_001188985_02953, GCA_001188985_02954, GCA_001188985_02955 -> Mostly uncharacterized, incl. Protein of unknown function (DUF1617)
BB562_01300, BB562_01295, BB562_01290, GCA_001188985_00583, BB562_16100 -> Mixed, incl. RelB antitoxin
GCA_001188985_02991, GCA_001188985_02992, GCA_001188985_02993, GCA_001188985_02994, GCA_001188985_02995, GCA_001188985_02996, GCA_001188985_02997, GCA_001188985_02998, GCA_001188985_02999, GCA_001188985_03000, GCA_001188985_03001, GCA_001188985_03002, GCA_001188985_03003, GCA_001188985_03004, GCA_001188985_03005, GCA_001188985_03006, GCA_001188985_03007, GCA_001188985_03008, GCA_001188985_03009, GCA_001188985_03010, GCA_001188985_03011, GCA_001188985_03012 -> Mostly uncharacterized, incl. Outer membrane, and Toxin activity
GCA_001188985_02991, GCA_001188985_02992, GCA_001188985_02993, GCA_001188985_02994, GCA_001188985_02995, GCA_001188985_02996, GCA_001188985_02997, GCA_001188985_02998, GCA_001188985_02999, GCA_001188985_03000, GCA_001188985_03001, GCA_001188985_03002, GCA_001188985_03003 -> Mostly uncharacterized, incl. Outer membrane, and Toxin activity
GCA_001188985_02993, GCA_001188985_02994, GCA_001188985_02995, GCA_001188985_02996, GCA_001188985_02997 -> Mixed, incl. Outer membrane, and Toxin activity
GCA_001188985_02998, GCA_001188985_02999, GCA_001188985_03000, GCA_001188985_03001, GCA_001188985_03002 -> Mixed, incl. Phage tail tube protein
GCA_001188985_03004, GCA_001188985_03005, GCA_001188985_03006, GCA_001188985_03007, GCA_001188985_03008 -> Mixed, incl. gp58-like protein, and Protein of unknown function (DUF1617)
GCA_001188985_00958, GCA_001188985_02209, GCA_001188985_02210, BB562_14080, BB562_14085, BB562_14090, BB562_14095, BB562_05235, BB562_04355, BB562_14860, BB562_14865, GCA_001188985_02957, GCA_001188985_02958, GCA_001188985_02959, GCA_001188985_02960, GCA_001188985_02961, GCA_001188985_02962, GCA_001188985_02963, GCA_001188985_02964, GCA_001188985_02965, GCA_001188985_02966, GCA_001188985_02967, GCA_001188985_02968, GCA_001188985_02969, GCA_001188985_02970, GCA_001188985_02971, GCA_001188985_02972, GCA_001188985_02973, GCA_001188985_02974, GCA_001188985_02975, GCA_001188985_02976, GCA_001188985_02977, BB562_10605, GCA_001188985_02979, BB562_10600, GCA_001188985_02981, BB562_05395, GCA_001188985_02983, GCA_001188985_02984, GCA_001188985_02985, GCA_001188985_02986, GCA_001188985_02987, BB562_10695 -> Mostly uncharacterized, incl. Pfam phage integrase family, and Primosome complex
GCA_001188985_02962, GCA_001188985_02963, GCA_001188985_02964, GCA_001188985_02965, GCA_001188985_02966, GCA_001188985_02967, GCA_001188985_02968, GCA_001188985_02969, GCA_001188985_02970, GCA_001188985_02971, GCA_001188985_02972, GCA_001188985_02973, GCA_001188985_02974, GCA_001188985_02975, GCA_001188985_02976, GCA_001188985_02977, BB562_10605, GCA_001188985_02979, BB562_10600, GCA_001188985_02981, BB562_05395, GCA_001188985_02983, GCA_001188985_02984, GCA_001188985_02985, GCA_001188985_02986, GCA_001188985_02987 -> Mostly uncharacterized, incl. Primosome complex, and DNA restriction-modification system
GCA_001188985_02966, GCA_001188985_02967, GCA_001188985_02968, GCA_001188985_02969, GCA_001188985_02970, GCA_001188985_02971, GCA_001188985_02972, GCA_001188985_02973, GCA_001188985_02974, GCA_001188985_02975, GCA_001188985_02976 -> Mostly uncharacterized, incl. Single-strand binding protein family, and HNH nucleases
GCA_001188985_02971, GCA_001188985_02972, GCA_001188985_02973, GCA_001188985_02974, GCA_001188985_02975, GCA_001188985_02976 -> Mixed, incl. Single-strand binding protein family, and HNH nucleases
GCA_001188985_02966, GCA_001188985_02967, GCA_001188985_02968, GCA_001188985_02969, GCA_001188985_02970 -> Uncharacterized
GCA_001188985_02977, BB562_10605, GCA_001188985_02979, BB562_10600, GCA_001188985_02981, BB562_05395, GCA_001188985_02983, GCA_001188985_02984, GCA_001188985_02985, GCA_001188985_02986, GCA_001188985_02987 -> Mixed, incl. Primosome complex, and DNA restriction-modification system
GCA_001188985_02977, BB562_10605, GCA_001188985_02979, BB562_10600, GCA_001188985_02981 -> Mixed, incl. Primosome complex
GCA_001188985_00958, GCA_001188985_02209, GCA_001188985_02210, BB562_14080, BB562_14085, BB562_14090, BB562_14095, BB562_05235, BB562_04355, BB562_14860, BB562_14865, GCA_001188985_02957, GCA_001188985_02960, GCA_001188985_02961, BB562_10695 -> Mixed, incl. Pfam phage integrase family, and Phospholipase_D-nuclease N-terminal
BB562_05235, BB562_04355, GCA_001188985_02957, GCA_001188985_02960, GCA_001188985_02961, BB562_10695 -> Pfam phage integrase family, and Host cell surface-exposed lipoprotein
GCA_001188985_02209, GCA_001188985_02210, BB562_14080, BB562_14085, BB562_14090, BB562_14095 -> Mixed, incl. IrrE N-terminal-like domain, and Cro/C1-type helix-turn-helix domain
BB562_14310, BB562_14320, BB562_14325, mfd, pth -> Mixed, incl. Polysaccharide biosynthesis protein, and Response to heat
BB562_14075, GCA_001188985_02431, GCA_001188985_02432, GCA_001188985_02433, GCA_001188985_02434, BB562_05370, GCA_001188985_02436, GCA_001188985_02437, GCA_001188985_02438, GCA_001188985_02439, GCA_001188985_02440, BB562_05355, BB562_05350, BB562_05345, GCA_001188985_02444, BB562_05340, BB562_05335, GCA_001188985_02447, GCA_001188985_02448, BB562_09000, GCA_001188985_02450, GCA_001188985_02451, GCA_001188985_02452, GCA_001188985_02453, GCA_001188985_03335, BB562_14060, GCA_001188985_03337, GCA_001188985_03338, GCA_001188985_03339, GCA_001188985_03340, GCA_001188985_03341, GCA_001188985_03342, GCA_001188985_03343, GCA_001188985_03344, BB562_07205, GCA_001188985_03346, GCA_001188985_03347, GCA_001188985_03348, GCA_001188985_03349, GCA_001188985_03350, GCA_001188985_03351, GCA_001188985_03352 -> Mostly uncharacterized, incl. Primosome complex, and Cellular response to stress
BB562_14075, GCA_001188985_02431, GCA_001188985_02432, GCA_001188985_02433, GCA_001188985_02434, BB562_05370, GCA_001188985_02436, GCA_001188985_02437, GCA_001188985_02438, GCA_001188985_02439, GCA_001188985_02440, BB562_05355, BB562_05350, BB562_05345, GCA_001188985_02444, BB562_05340, BB562_05335, GCA_001188985_02447, GCA_001188985_02448, BB562_09000, GCA_001188985_02450, GCA_001188985_02451 -> Mostly uncharacterized, incl. Primosome complex, and ORF6C domain
BB562_14075, GCA_001188985_02433, GCA_001188985_02434, BB562_05370, GCA_001188985_02436, GCA_001188985_02437, GCA_001188985_02438, GCA_001188985_02439, GCA_001188985_02440, BB562_05355, BB562_05350, BB562_05345 -> Mixed, incl. Primosome complex, and ORF6C domain
GCA_001188985_02433, GCA_001188985_02434, BB562_05370, GCA_001188985_02436, GCA_001188985_02438, GCA_001188985_02439, GCA_001188985_02440 -> Mixed, incl. Primosome complex, and DNA recombination
GCA_001188985_02444, BB562_05340, BB562_05335, GCA_001188985_02447, GCA_001188985_02448 -> Mixed, incl. Domain of unknown function (DUF771) , and Helix-turn-helix XRE-family like proteins
BB562_14060, GCA_001188985_03337, GCA_001188985_03338, GCA_001188985_03339, GCA_001188985_03340, GCA_001188985_03341, GCA_001188985_03342, GCA_001188985_03343, GCA_001188985_03344, BB562_07205, GCA_001188985_03346, GCA_001188985_03347, GCA_001188985_03348, GCA_001188985_03349 -> Mixed, incl. Primosome complex, and HNH nucleases
